Alanine, aspartate and glutamate metabolism - Segatella copri
KEGG pathway pcoi00250
Organism: Segatella copri (Prokaryotes > Bacteria > Bacteroidota > Segatella)
Derived from the reference map by orthology, which does not show that the pathway is active here.
Only part of this genome's gene assignments is listed here.
Class: Metabolism > Amino acid metabolism

Reactions
  L-Glutamate <=> Ammonia + 2-Oxoglutarate. L-Glutamate + NADP+ + H2O <=> 2-Oxoglutarate + Ammonia + NADPH + H+ (R00248, EC 1.4.1.13, 1.4.1.4). Catalysed by glutamate dehydrogenase (NADP+): LK433_07570; glutamate synthase (NADPH) large chain: gltB (LK433_05010).
  L-Glutamine + 2-Oxoglutarate => L-Glutamate. 2 L-Glutamate + NADP+ <=> L-Glutamine + 2-Oxoglutarate + NADPH + H+ (R00114, EC 1.4.1.13). Catalysed by glutamate synthase (NADPH) large chain: gltB.
  L-Glutamine => Ammonia + L-Glutamate. L-Glutamine + H2O <=> L-Glutamate + Ammonia (R00256, EC 6.3.5.5). Catalysed by carbamoyl-phosphate synthase large subunit: carB (LK433_07195), carB (LK433_12855), LK433_14410; carbamoyl-phosphate synthase small subunit: carA (LK433_07190).
  L-Glutamine => Carbamoyl phosphate. 2 ATP + L-Glutamine + HCO3- + H2O <=> 2 ADP + Orthophosphate + L-Glutamate + Carbamoyl phosphate (R00575, EC 6.3.5.5). Catalysed by carbamoyl-phosphate synthase large subunit: carB, LK433_14410; carbamoyl-phosphate synthase small subunit: carA.
  L-Glutamine => D-Glucosamine 6-phosphate. L-Glutamine + D-Fructose 6-phosphate <=> L-Glutamate + D-Glucosamine 6-phosphate (R00768, EC 2.6.1.16). Catalysed by glutamine---fructose-6-phosphate transaminase (isomerizing): glmS (LK433_07180), glmS (LK433_14305).
  Pyruvate => L-Alanine. L-Alanine + NAD+ + H2O <=> Pyruvate + Ammonia + NADH + H+ (R00396, EC 1.4.1.1). Catalysed by alanine dehydrogenase: ald (LK433_14760).
  L-Aspartate <=> Oxaloacetate. L-Aspartate + 2-Oxoglutarate <=> Oxaloacetate + L-Glutamate (R00355, EC 2.6.1.1). Catalysed by aspartate aminotransferase: LK433_11355.
  L-Aspartate => Oxaloacetate. L-Aspartate + H2O + Oxygen <=> Oxaloacetate + Ammonia + Hydrogen peroxide (R00357, EC 1.4.3.16). Catalysed by L-aspartate oxidase: nadB (LK433_04515).
  L-Aspartate => L-Asparagine. ATP + L-Aspartate + Ammonia <=> AMP + Diphosphate + L-Asparagine (R00483, EC 6.3.1.1). Catalysed by aspartate--ammonia ligase: asnA (LK433_06455).
  L-Aspartate <=> L-Asparagine. ATP + L-Aspartate + L-Glutamine + H2O <=> AMP + Diphosphate + L-Asparagine + L-Glutamate (R00578, EC 6.3.5.4). Catalysed by asparagine synthase (glutamine-hydrolysing): asnB (LK433_05005).
  L-Aspartate => N6-(1,2-Dicarboxyethyl)-AMP. GTP + IMP + L-Aspartate <=> GDP + Orthophosphate + N6-(1,2-Dicarboxyethyl)-AMP (R01135, EC 6.3.4.4). Catalysed by adenylosuccinate synthase: LK433_08560.
  N6-(1,2-Dicarboxyethyl)-AMP => Fumarate. N6-(1,2-Dicarboxyethyl)-AMP <=> Fumarate + AMP (R01083, EC 4.3.2.2). Catalysed by adenylosuccinate lyase: purB (LK433_05165).
  L-Aspartate => N-Carbamoyl-L-aspartate. Carbamoyl phosphate + L-Aspartate <=> Orthophosphate + N-Carbamoyl-L-aspartate (R01397, EC 2.1.3.2). Catalysed by aspartate carbamoyltransferase catalytic subunit: pyrB (LK433_11410); aspartate carbamoyltransferase regulatory subunit: pyrI (LK433_11415).
  N-(L-Arginino)succinate => Fumarate. N-(L-Arginino)succinate <=> Fumarate + L-Arginine (R01086, EC 4.3.2.1). Catalysed by argininosuccinate lyase: argH (LK433_02995).
